Organism: Xenopus tropicalis

Inferred computationally, by protein orthology, from the curated human pathway; names of forms and residue numbers follow that pathway's proteins.

Steps, following the curated links (steps without a link are placed after those that make their inputs):

Step 1. TCN1 binds RCbl
Inputs: TCN1 (cblif) + dietary protein:RCbl
Outputs: TCN1:RCbl + dietary protein
Compartment: extracellular region
Catalysed by: TCN1 (cblif), cargo receptor ligand activity
Where:
  dietary protein:RCbl = complex of RCbl, dietary protein
  RCbl = R-cob(III)alamin
  TCN1:RCbl = complex of TCN1 (cblif), RCbl
PMID: 17990953, 22547309, 30777892
Followed by: step 2

Step 2. Pancreatic proteases degrade TCN1:RCbl
Inputs: TCN1:RCbl
Outputs: RCbl
Compartment: extracellular region
Catalysed by: PRSS1,3,CTRB1,2, serine-type peptidase activity
Where:
  PRSS1,3,CTRB1,2 = any of Homologues of PRSS1(24-247), Homologues of PRSS3, CTRB1, CTRB2
  Homologues of PRSS1(24-247) = any of LOC100485189(24-247), LOC105945797(24-247), LOC116412104(24-247), LOC101732100(24-247), tpsb2(24-247), LOC101730988(24-247)
  Homologues of PRSS3 = any of LOC100485189(81-304), LOC105945797(81-304), LOC116412104(81-304), LOC101732100(81-304), tpsb2(81-304), LOC101730988(81-304)
  CTRB1 = complex of Ghost homologue of CTRB1(19-31), Ghost homologue of CTRB1(167-263), Ghost homologue of CTRB1(34-164)
  CTRB2 = complex of Ghost homologue of CTRB2(34-164), Ghost homologue of CTRB2(19-31), Ghost homologue of CTRB2(167-263)
PMID: 22547309, 22900303
Followed by: step 3

Step 3. CBLIF binds RCbl
Inputs: RCbl + CBLIF
Outputs: CBLIF:RCbl
Compartment: extracellular region
Catalysed by: CBLIF, cargo receptor ligand activity
Where:
  CBLIF:RCbl = complex of RCbl, CBLIF
PMID: 17954916

Step 4. ABCD4:LMBRD1 transports RCbl from lysosomal lumen to cytosol (gut mucosal cells)
Inputs: H2O [cytosol] + ATP [cytosol] + RCbl [lysosomal lumen]
Outputs: ADP [cytosol] + RCbl [cytosol] + Pi [cytosol]
Catalysed by: ABCD4:LMBRD1 [lysosomal membrane], ABC-type vitamin B12 transporter activity (active unit: ABCD4) (EC 7.6.2.8)
Where:
  ABCD4:LMBRD1 = complex of ABCD4, LMBRD1
PMID: 22922874, 33845046, 19136951, 27456980, 4001945
Leads on, in another pathway, to: ABCC1 transports cytosolic RCbl to extracellular region

Participating genes (9): LOC100485189, LOC101730988, LOC101732100, LOC105945797, LOC116412104, abcd4, cblif, lmbrd1, tpsb2

These steps make up the pathway: Uptake of dietary cobalamins into enterocytes
Reactome R-XTR-9758881; GO: cobalamin transport (GO:0015889)

Part of: Cobalamin (Cbl, vitamin B12) transport and metabolism

PMID: 19832808, 33797888, 22547309